# Protein translocation > mitochondrion > inner mitochondrion membrane TIM22 insertion system > component Tim13

Organism: Marchantia polymorpha
Source: MapMan bin assignment (MapMan store resource 538)

Genes assigned to this bin (1):
- mapoly0015s0046

Identifier: 23.2.4.5
Parent bin: Protein translocation > mitochondrion > inner mitochondrion membrane TIM22 insertion system
